Protein modification > cysteine disulfide formation > endoplasmic reticulum
Beta vulgaris, MapMan bin assignment (PLAZA 5.0)

Identifier: 18.12.1
Parent bin: Protein modification > cysteine disulfide formation
Child terms with annotated genes: Protein modification > cysteine disulfide formation > endoplasmic reticulum > thiol-disulfide oxidoreductase (ERO) (2); Protein modification > cysteine disulfide formation > endoplasmic reticulum > protein disulfide isomerase (PDI-M) (1); Protein modification > cysteine disulfide formation > endoplasmic reticulum > protein disulfide isomerase (PDI-B) (1); Protein modification > cysteine disulfide formation > endoplasmic reticulum > protein disulfide isomerase (PDI-L) (4); Protein modification > cysteine disulfide formation > endoplasmic reticulum > protein disulfide isomerase (PDI-A) (2); Protein modification > cysteine disulfide formation > endoplasmic reticulum > protein disulfide isomerase (PDI-S) (1)

Protein modification > cysteine disulfide formation > endoplasmic reticulum > thiol-disulfide oxidoreductase (ERO) (2):
EL10Ac3g06812, EL10Ac4g08526

Protein modification > cysteine disulfide formation > endoplasmic reticulum > protein disulfide isomerase (PDI-M) (1):
EL10Ac9g22817

Protein modification > cysteine disulfide formation > endoplasmic reticulum > protein disulfide isomerase (PDI-B) (1):
EL10Ac1g00092

Protein modification > cysteine disulfide formation > endoplasmic reticulum > protein disulfide isomerase (PDI-L) (4):
EL10Ac9g22021 EL10Ac9g22514 EL10Ac1g01033 EL10Ac3g06210

Protein modification > cysteine disulfide formation > endoplasmic reticulum > protein disulfide isomerase (PDI-A) (2):
EL10Ac4g09830 EL10Ac9g22473

Protein modification > cysteine disulfide formation > endoplasmic reticulum > protein disulfide isomerase (PDI-S) (1):
EL10Ac4g09830
